One subsystem of Lelliottia_amnigena_S3_bc3_testmultiplegenomes (TheMEMOLab/SalmonMicrobialGenomeAtlas_SMGA), a genome-scale metabolic model of Lelliottia amnigena: 11 reactions and 17 genes.
The model file names no subsystems; reactions are grouped by the subsystem or pathway that their identifiers have in BiGG, VMH, KEGG or MetaCyc, so a group may be only a fragment of its pathway.

1. 2R 3S 3 methylmalate NAD plus oxidoreductase, EC 1.1.1.85
   CO2 + NADH + 2-Oxobutanoate <=> NAD+ + D-erythro-3-Methylmalate  (cytosol)
   Genes: Lelliottia_amnigena_S3_bc3__testmultiplegenomes.RAST.CDS.3232

2. L Valine pyruvate aminotransferase, EC 2.6.1.66
   Pyruvate + L-Valine <=> L-Alanine + 3-Methyl-2-oxobutanoate  (cytosol)
   Genes: Lelliottia_amnigena_S3_bc3__testmultiplegenomes.RAST.CDS.2705

3. acetyl CoA 3 methyl 2 oxobutanoate C acetyltransferase thioester hydrolysing carboxymethyl forming, EC 2.3.3.13, 4.1.3.12
   H2O + Acetyl-CoA + 3-Methyl-2-oxobutanoate => H+ + CoA + 3-Carboxy-3-hydroxy-4-methylpentanoate  (cytosol)
   Genes: Lelliottia_amnigena_S3_bc3__testmultiplegenomes.RAST.CDS.3233 or Lelliottia_amnigena_S3_bc3__testmultiplegenomes.RAST.CDS.1426

4. 2 Isopropylmalate hydro lyase, EC 4.2.1.33
   3-Carboxy-3-hydroxy-4-methylpentanoate <=> H2O + 2-Isopropylmaleate  (cytosol)
   Genes: Lelliottia_amnigena_S3_bc3__testmultiplegenomes.RAST.CDS.3229 or ((Lelliottia_amnigena_S3_bc3__testmultiplegenomes.RAST.CDS.3230 or Lelliottia_amnigena_S3_bc3__testmultiplegenomes.RAST.CDS.3231) and Lelliottia_amnigena_S3_bc3__testmultiplegenomes.RAST.CDS.3229) or (Lelliottia_amnigena_S3_bc3__testmultiplegenomes.RAST.CDS.3231 or Lelliottia_amnigena_S3_bc3__testmultiplegenomes.RAST.CDS.3230)

5. 3 Isopropylmalate hydro lyase, EC 4.2.1.33
   3-Carboxy-2-hydroxy-4-methylpentanoate <=> H2O + 2-Isopropylmaleate  (cytosol)
   Genes: Lelliottia_amnigena_S3_bc3__testmultiplegenomes.RAST.CDS.3229 or ((Lelliottia_amnigena_S3_bc3__testmultiplegenomes.RAST.CDS.3231 or Lelliottia_amnigena_S3_bc3__testmultiplegenomes.RAST.CDS.3230) and Lelliottia_amnigena_S3_bc3__testmultiplegenomes.RAST.CDS.3229) or (Lelliottia_amnigena_S3_bc3__testmultiplegenomes.RAST.CDS.3230 or Lelliottia_amnigena_S3_bc3__testmultiplegenomes.RAST.CDS.3231)

6. 3 Isopropylmalate NAD plus oxidoreductase, EC 1.1.1.85
   NAD+ + 3-Carboxy-2-hydroxy-4-methylpentanoate <=> H+ + NADH + 3-Carboxy-4-methyl-2-oxopentanoate  (cytosol)
   Genes: Lelliottia_amnigena_S3_bc3__testmultiplegenomes.RAST.CDS.3232

7. R01652
   H+ + 3-Carboxy-4-methyl-2-oxopentanoate => CO2 + 4-Methyl-2-oxopentanoate  (cytosol)
   Genes: unknown gene

8. 2 3 Dihydroxy 3 methylbutanoate NADP plus oxidoreductase isomerizing, EC 1.1.1.86
   NADP+ + (R)-2,3-Dihydroxy-3-methylbutanoate <=> H+ + NADPH + 2-Oxo-3-hydroxyisovalerate  (cytosol)
   Genes: Lelliottia_amnigena_S3_bc3__testmultiplegenomes.RAST.CDS.2360

9. 2 3 Dihydroxy 3 methylpentanoate NADP plus oxidoreductase isomerizing, EC 1.1.1.86
   NADP+ + (R)-2,3-Dihydroxy-3-methylpentanoate <=> H+ + NADPH + (R)-3-Hydroxy-3-methyl-2-oxopentanoate  (cytosol)
   Genes: Lelliottia_amnigena_S3_bc3__testmultiplegenomes.RAST.CDS.2360

10. 2 3 Dihydroxy 3 methylpentanoate hydro lyase, EC 4.2.1.9
   (R)-2,3-Dihydroxy-3-methylpentanoate => H2O + (S)-3-Methyl-2-oxopentanoate  (cytosol)
   Genes: Lelliottia_amnigena_S3_bc3__testmultiplegenomes.RAST.CDS.2363

11. pyruvate 2 oxobutanoate acetaldehydetransferase decarboxylating, EC 2.2.1.6
   H+ + Pyruvate + 2-Oxobutanoate => CO2 + (S)-2-Aceto-2-hydroxybutanoate  (cytosol)
   Genes: Lelliottia_amnigena_S3_bc3__testmultiplegenomes.RAST.CDS.35 or (Lelliottia_amnigena_S3_bc3__testmultiplegenomes.RAST.CDS.2566 or Lelliottia_amnigena_S3_bc3__testmultiplegenomes.RAST.CDS.3236 or Lelliottia_amnigena_S3_bc3__testmultiplegenomes.RAST.CDS.3235 or Lelliottia_amnigena_S3_bc3__testmultiplegenomes.RAST.CDS.2366) or (Lelliottia_amnigena_S3_bc3__testmultiplegenomes.RAST.CDS.2567 or Lelliottia_amnigena_S3_bc3__testmultiplegenomes.RAST.CDS.2365 or Lelliottia_amnigena_S3_bc3__testmultiplegenomes.RAST.CDS.3237)

Genes: Lelliottia_amnigena_S3_bc3__testmultiplegenomes.RAST.CDS.3232, Lelliottia_amnigena_S3_bc3__testmultiplegenomes.RAST.CDS.3233, Lelliottia_amnigena_S3_bc3__testmultiplegenomes.RAST.CDS.1426, Lelliottia_amnigena_S3_bc3__testmultiplegenomes.RAST.CDS.2705, Lelliottia_amnigena_S3_bc3__testmultiplegenomes.RAST.CDS.3229, Lelliottia_amnigena_S3_bc3__testmultiplegenomes.RAST.CDS.3230, Lelliottia_amnigena_S3_bc3__testmultiplegenomes.RAST.CDS.3231, Lelliottia_amnigena_S3_bc3__testmultiplegenomes.RAST.CDS.2360, Lelliottia_amnigena_S3_bc3__testmultiplegenomes.RAST.CDS.2363, Lelliottia_amnigena_S3_bc3__testmultiplegenomes.RAST.CDS.35, Lelliottia_amnigena_S3_bc3__testmultiplegenomes.RAST.CDS.2566, Lelliottia_amnigena_S3_bc3__testmultiplegenomes.RAST.CDS.3236, Lelliottia_amnigena_S3_bc3__testmultiplegenomes.RAST.CDS.3235, Lelliottia_amnigena_S3_bc3__testmultiplegenomes.RAST.CDS.2366, Lelliottia_amnigena_S3_bc3__testmultiplegenomes.RAST.CDS.2567, Lelliottia_amnigena_S3_bc3__testmultiplegenomes.RAST.CDS.2365, Lelliottia_amnigena_S3_bc3__testmultiplegenomes.RAST.CDS.3237

Subsystem: Valine, leucine and isoleucine biosynthesis